Pathway: Glycerophospholipid metabolism - Salinigranum rubrum
KEGG pathway srub00564
Organism: Salinigranum rubrum (Prokaryotes > Archaea > Methanobacteriota > Salinigranum)
Derived from the reference map by orthology, which does not show that the pathway is active here.
Class: Metabolism > Lipid metabolism

[Reactions]
  Phosphatidylserine => Phosphatidylethanolamine. Phosphatidylserine <=> Phosphatidylethanolamine + CO2 (R02055, EC 4.1.1.65). Catalysed by phosphatidylserine decarboxylase: C2R22_19485.
  1,2-Diacyl-sn-glycerol => Phosphatidate. ATP + 1,2-Diacyl-sn-glycerol <=> ADP + Phosphatidate (R02240, EC 2.7.1.107). Catalysed by diacylglycerol kinase (ATP): C2R22_03805.
  sn-Glycero-3-phosphocholine => sn-Glycerol 3-phosphate + Choline. sn-Glycero-3-phosphocholine + H2O <=> Choline + sn-Glycerol 3-phosphate (R01030, EC 3.1.4.46). Catalysed by glycerophosphoryl diester phosphodiesterase: C2R22_16305.
  Glycerone phosphate => sn-Glycerol 1-phosphate. sn-Glycerol 1-phosphate + NAD+ <=> Glycerone phosphate + NADH + H+ (R05679, EC 1.1.1.261). Catalysed by glycerol-1-phosphate dehydrogenase [NAD(P)+]: C2R22_05245.
  sn-Glycerol 1-phosphate => 3-(O-Geranylgeranyl)-sn-glycerol 1-phosphate. Geranylgeranyl diphosphate + sn-Glycerol 1-phosphate <=> Diphosphate + 3-(O-Geranylgeranyl)-sn-glycerol 1-phosphate (R04158, EC 2.5.1.41). Catalysed by phosphoglycerol geranylgeranyltransferase: C2R22_04090.
  CDP-2,3-bis-(O-geranylgeranyl)-sn-glycerol => 2,3-Bis-(O-geranylgeranyl)-sn-glycero-1-phospho-L-serine. CDP-2,3-bis-(O-geranylgeranyl)-sn-glycerol + L-Serine <=> CMP + 2,3-Bis-(O-geranylgeranyl)-sn-glycero-1-phospho-L-serine (R10255, EC 2.7.8.38). Catalysed by archaetidylserine synthase: C2R22_07300.
  2,3-Bis-(O-geranylgeranyl)-sn-glycerol 1-phosphate => 2,3-Bis-(O-phytanyl)-sn-glycerol 1-phosphate. 2,3-Bis-(O-phytanyl)-sn-glycerol 1-phosphate + 8 NAD+ <=> 2,3-Bis-(O-geranylgeranyl)-sn-glycerol 1-phosphate + 8 NADH + 8 H+ (R10325, EC 1.3.1.101). Catalysed by digeranylgeranylglycerophospholipid reductase: C2R22_05450.
  2,3-Bis-(O-geranylgeranyl)-sn-glycerol 1-phosphate => 2,3-Bis-(O-phytanyl)-sn-glycerol 1-phosphate. 2,3-Bis-(O-phytanyl)-sn-glycerol 1-phosphate + 8 NADP+ <=> 2,3-Bis-(O-geranylgeranyl)-sn-glycerol 1-phosphate + 8 NADPH + 8 H+ (R10326, EC 1.3.1.101). Catalysed by digeranylgeranylglycerophospholipid reductase: C2R22_05450.
  2,3-Bis-(O-geranylgeranyl)-sn-glycerol 1-phosphate => 2,3-Bis-(O-phytanyl)-sn-glycerol 1-phosphate. 2,3-Bis-(O-phytanyl)-sn-glycerol 1-phosphate + Acceptor <=> 2,3-Bis-(O-geranylgeranyl)-sn-glycerol 1-phosphate + Reduced acceptor (R10331, EC 1.3.7.11). Catalysed by digeranylgeranylglycerophospholipid reductase: C2R22_05450.
  Glycerone phosphate => sn-Glycerol 1-phosphate. sn-Glycerol 1-phosphate + NADP+ <=> Glycerone phosphate + NADPH + H+ (R05680, EC 1.1.1.261). Catalysed by glycerol-1-phosphate dehydrogenase [NAD(P)+]: C2R22_05245.
  sn-Glycerol 3-phosphate <=> Glycerone phosphate. sn-Glycerol 3-phosphate + FAD <=> Glycerone phosphate + FADH2 (R00848, EC 1.1.5.3). Catalysed by glycerol-3-phosphate dehydrogenase: glpA (C2R22_09390), C2R22_09410; glycerol-3-phosphate dehydrogenase subunit B: C2R22_09395; glycerol-3-phosphate dehydrogenase subunit C: C2R22_09400.
  sn-Glycero-3-phosphoethanolamine => Ethanolamine + sn-Glycerol 3-phosphate. sn-Glycero-3-phosphoethanolamine + H2O <=> Ethanolamine + sn-Glycerol 3-phosphate (R01470, EC 3.1.4.46). Catalysed by glycerophosphoryl diester phosphodiesterase: C2R22_16305.
